One subsystem of EMBL GEMs Pantoea dispersa EGD AAK13, a genome-scale metabolic model of Pantoea dispersa EGD AAK13: 8 reactions and 15 genes.
The model file names no subsystems; reactions are grouped by the subsystem or pathway that their identifiers have in BiGG, VMH, KEGG or MetaCyc, so a group may be only a fragment of its pathway.

reaction | equation | compartment | EC | gene rule | PMID
Alanine racemase | L-Alanine <-> D-Alanine | cytosol | 5.1.1.1 | WP_021510051.1 | -
D-Amino acid dehydrogenase | D-Alanine + FAD + H2O -> FADH2 + Ammonium + Pyruvate | cytosol | 1.4.99.1 | WP_021510050.1 | -
L-alanine transaminase | 2-Oxoglutarate + L-Alanine <-> L-Glutamate + Pyruvate | cytosol | 2.6.1.2 | WP_021508202.1 or WP_021509099.1 or K7H94_RS06275 [WP_021509208_1] | -
Aspartate transaminase | 2-Oxoglutarate + L-Aspartate <-> L-Glutamate + Oxaloacetate | cytosol | 2.6.1.1 | WP_021506732.1 or WP_021506756.1 or WP_021506896.1 or WP_021508330.1 or WP_021509030.1 or WP_031279670.1 | -
L-asparaginase | L-Asparagine + H2O -> L-Aspartate + Ammonium | periplasm | 3.5.1.38 | WP_021510065.1 | -
L-asparaginase | L-Asparagine + H2O -> L-Aspartate + Ammonium | cytosol | 3.5.1.38 | WP_021508403.1 or WP_021510065.1 | -
Asparagine synthase (glutamine-hydrolysing) | L-Aspartate + ATP + L-Glutamine + H2O -> AMP + L-Asparagine + L-Glutamate + H+ + Diphosphate | cytosol | 6.3.5.4 | WP_021508566.1 | -
L-aspartase | L-Aspartate -> Fumarate + Ammonium | cytosol | 4.3.1.1 | aspA [WP_021507768_1] | -

Genes: WP_021510051.1, WP_021508202.1, WP_021509099.1, K7H94_RS06275, WP_021508403.1, WP_021510065.1, WP_021508566.1, aspA, WP_021506732.1, WP_021506756.1, WP_021506896.1, WP_021508330.1, WP_021509030.1, WP_031279670.1, WP_021510050.1

Subsystem: Alanine and Aspartate Metabolism